Organism: Aquamicrobium defluvii. Proteins placed by automatic annotation (unreviewed entries).

Member: acyl phosphate:glycerol-3-phosphate acyltransferase (EC 2.3.1.275). Genes: plsY (DES43_108104, A0A011UD98)
  an acyl phosphate + sn-glycerol 3-phosphate = a 1-acyl-sn-glycero-3-phosphate + phosphate [RHEA:34075]
Member: phosphate acyltransferase (EC 2.3.1.274). Genes: plsX (DES43_101245, A0A4R6YM03)
  a fatty acyl-[ACP] + phosphate = an acyl phosphate + holo-[ACP] [RHEA:42292]

Pathway: phospholipid metabolism (lipid metabolism) in Aquamicrobium defluvii.
